EMBL GEMs Acinetobacter schindleri ACE: Glycolysis
Organism: Acinetobacter schindleri ACE
3 reactions and 1 gene.
The model file names no subsystems; reactions are grouped by the subsystem or pathway that their identifiers have in BiGG, VMH, KEGG or MetaCyc, so a group may be only a fragment of its pathway.

- ATP + 2 H+ + 2-Dehydro-D-gluconate => ADP + 6-Phospho-2-dehydro-D-gluconate in the cytosol. Dehydrogluconokinase (EC 2.7.1.13), no gene assigned.
- NADPH + 6-Phospho-2-dehydro-D-gluconate <=> 6-Phospho-D-gluconate + 2 H+ + NADP+ in the cytosol. Phosphogluconate 2 dehydrogenase (EC 1.1.1.43), encoded by WP_076753364.1.
- FAD [cytosol] + D-Gluconate [periplasm] <=> FADH2 [cytosol] + 2-Dehydro-D-gluconate [periplasm]. GADktpp (EC 1.1.99.3), no gene assigned.